Glycogen biosynthesis in Sclerurus mexicanus

Class: Glycan biosynthesis. Proteins placed by automatic annotation (unreviewed entries).

Member: glycogen(starch) synthase (EC 2.4.1.11). Genes: Gys2 (SCLMEX_R12398, A0A7K8WAC3)
  [(1->4)-alpha-D-glucosyl](n) + UDP-alpha-D-glucose = [(1->4)-alpha-D-glucosyl](n+1) + UDP + H(+) [RHEA:18549]
Member: UTP--glucose-1-phosphate uridylyltransferase (EC 2.7.7.9). Genes: Ugp2 (SCLMEX_R00827, A0A7K8VYC8)
  alpha-D-glucose 1-phosphate + UTP + H(+) = UDP-alpha-D-glucose + diphosphate [RHEA:19889]
